Pathway: Inositol phosphate metabolism - Gordonia jinghuaiqii
KEGG pathway gji00562
Organism: Gordonia jinghuaiqii (Prokaryotes > Bacteria > Actinomycetota > Gordonia)
Projected from a reference pathway through KEGG orthologs, so not all of it need apply to this organism.
Class: Metabolism > Carbohydrate metabolism

Reactions
- 1D-myo-Inositol 3-phosphate => myo-Inositol. 1D-myo-Inositol 3-phosphate + H2O <=> myo-Inositol + Orthophosphate (R01187, EC 3.1.3.25). Catalysed by myo-inositol-1(or 4)-monophosphatase: H1R19_10780, H1R19_14250.
- Inositol 1-phosphate => myo-Inositol. Inositol 1-phosphate + H2O <=> myo-Inositol + Orthophosphate (R01185, EC 3.1.3.25). Catalysed by myo-inositol-1(or 4)-monophosphatase: H1R19_10780, H1R19_14250.
- 3-Oxopropanoate => Acetyl-CoA. 3-Oxopropanoate + CoA + NAD+ <=> Acetyl-CoA + CO2 + NADH + H+ (R00705, EC 1.2.1.18, 1.2.1.27). Catalysed by malonate-semialdehyde dehydrogenase (acetylating) / methylmalonate-semialdehyde dehydrogenase: H1R19_18510.
- 3-Oxopropanoate => Acetyl-CoA. 3-Oxopropanoate + CoA + NADP+ <=> Acetyl-CoA + CO2 + NADPH + H+ (R00706, EC 1.2.1.18). Catalysed by malonate-semialdehyde dehydrogenase (acetylating) / methylmalonate-semialdehyde dehydrogenase: H1R19_18510.
- Glycerone phosphate => D-Glyceraldehyde 3-phosphate. D-Glyceraldehyde 3-phosphate <=> Glycerone phosphate (R01015, EC 5.3.1.1). Catalysed by triosephosphate isomerase (TIM): H1R19_11425.
- 1D-myo-Inositol 3-phosphate => 1-Phosphatidyl-1D-myo-inositol 3-phosphate. 1D-myo-Inositol 3-phosphate + CDP-diacylglycerol <=> 1-Phosphatidyl-1D-myo-inositol 3-phosphate + CMP (R13328, EC 2.7.8.-). Catalysed by phosphatidylinositol phosphate synthase: H1R19_11050.
- myo-Inositol 4-phosphate => myo-Inositol. myo-Inositol 4-phosphate + H2O <=> myo-Inositol + Orthophosphate (R01186, EC 3.1.3.25). Catalysed by myo-inositol-1(or 4)-monophosphatase: H1R19_10780, H1R19_14250.
- D-Glucose 6-phosphate <=> 1D-myo-Inositol 3-phosphate (R07324, EC 5.5.1.4). Catalysed by myo-inositol-1-phosphate synthase: H1R19_22485.
